Dimethylallyl diphosphate biosynthesis in Labeo rohita

Class: Isoprenoid biosynthesis. Proteins placed by automatic annotation (unreviewed entries).

Sub-pathway: dimethylallyl diphosphate from isopentenyl diphosphate
Step 1 of 1: isopentenyl-diphosphate Delta-isomerase (EC 5.3.3.2). Genes: ROHU_029793 (A0A498LYI2)
  isopentenyl diphosphate = dimethylallyl diphosphate [RHEA:23284]
